Isopentenyl diphosphate biosynthesis via DXP pathway in Vitreimonas silvestris

Class: Isoprenoid biosynthesis. Proteins placed by automatic annotation (unreviewed entries).

Sub-pathway: isopentenyl diphosphate from 1-deoxy-D-xylulose 5-phosphate
Step 1 of 6: 1-deoxy-D-xylulose-5-phosphate reductoisomerase (EC 1.1.1.267). Genes: dxr (DSM104635_02051, A0A6I6MR02)
  2-C-methyl-D-erythritol 4-phosphate + NADP(+) = 1-deoxy-D-xylulose 5-phosphate + NADPH + H(+) [RHEA:13717]
Step 3 of 6: 4-(cytidine 5'-diphospho)-2-C-methyl-D-erythritol kinase (EC 2.7.1.148). Genes: ispE (DSM104635_02655, A0A6I6MX86)
  4-CDP-2-C-methyl-D-erythritol + ATP = 4-CDP-2-C-methyl-D-erythritol 2-phosphate + ADP + H(+) [RHEA:18437]
Step 4 of 6: 2-C-methyl-D-erythritol 2,4-cyclodiphosphate synthase (EC 4.6.1.12); 2-C-methyl-D-erythritol 4-phosphate cytidylyltransferase (EC 2.7.7.60). Genes: ispDF (DSM104635_01993, A0A6I6MKF0)
  4-CDP-2-C-methyl-D-erythritol 2-phosphate = 2-C-methyl-D-erythritol 2,4-cyclic diphosphate + CMP [RHEA:23864]
  2-C-methyl-D-erythritol 4-phosphate + CTP + H(+) = 4-CDP-2-C-methyl-D-erythritol + diphosphate [RHEA:13429]
Step 5 of 6: (E)-4-hydroxy-3-methylbut-2-enyl-diphosphate synthase (flavodoxin) (EC 1.17.7.3). Genes: ispG (DSM104635_01921, A0A6I6MIZ3)
  (2E)-4-hydroxy-3-methylbut-2-enyl diphosphate + oxidized [flavodoxin] + H2O + 2 H(+) = 2-C-methyl-D-erythritol 2,4-cyclic diphosphate + reduced [flavodoxin] [RHEA:43604]
Step 6 of 6: 4-hydroxy-3-methylbut-2-enyl diphosphate reductase (EC 1.17.7.4). Genes: ispH (DSM104635_01361, A0A6I6MS97)
  dimethylallyl diphosphate + 2 oxidized [2Fe-2S]-[ferredoxin] + H2O = (2E)-4-hydroxy-3-methylbut-2-enyl diphosphate + 2 reduced [2Fe-2S]-[ferredoxin] + 2 H(+) [RHEA:24825]
  isopentenyl diphosphate + 2 oxidized [2Fe-2S]-[ferredoxin] + H2O = (2E)-4-hydroxy-3-methylbut-2-enyl diphosphate + 2 reduced [2Fe-2S]-[ferredoxin] + 2 H(+) [RHEA:24488]
